SRR22360817_bin.1 (ParkinsonLab/Chicken_microbiome): Purine metabolism
Organism: Candidatus Caccopulliclostridium gallistercoris
16 reactions.
The model file names no subsystems; reactions are grouped by the subsystem or pathway that their identifiers have in BiGG, VMH, KEGG or MetaCyc, so a group may be only a fragment of its pathway.

- ATP + NH3 + CO2 <-> 2 H+ + ADP + Carbamoylphosphate in the cytosol. ATP:carbamate phosphotransferase (EC 2.7.2.2), no gene assigned. KEGG R00150; MetaNetX MNXR96482.
- ATP + Sulfate <-> PPi + APS in the cytosol. ATP:sulfate adenylyltransferase (EC 2.7.7.4), no gene assigned. KEGG R00529; MetaNetX MNXR104240.
- H2O + IMP <-> FAICAR in the cytosol. IMP 1,2-hydrolase (decyclizing) (EC 2.1.2.3, 3.5.4.10), no gene assigned. KEGG R01127; MetaNetX MNXR100783.
- H2O + NAD + IMP <-> H+ + NADH + XMP in the cytosol. IMP:NAD+ oxidoreductase (EC 1.1.1.205), no gene assigned. KEGG R01130; MetaNetX MNXR100830.
- ATP + NH3 + XMP -> AMP + 3 H+ + PPi + GMP in the cytosol. Xanthosine-5'-phosphate:ammonia ligase (AMP-forming) (EC 6.3.5.2, 6.3.4.1), no gene assigned. KEGG R01230; MetaNetX MNXR100383.
- ATP + H+ + GMP <-> ADP + GDP in the cytosol. ATP:GMP phosphotransferase (EC 2.7.4.8), no gene assigned. KEGG R00332; MetaNetX MNXR100144.
- GTP + L-Aspartate + IMP -> 2 H+ + Phosphate + GDP + Adenylosuccinate in the cytosol. IMP:L-aspartate ligase (GDP-forming) (EC 6.3.4.4), no gene assigned. KEGG R01135; MetaNetX MNXR95495.
- Adenylosuccinate <-> AMP + Fumarate in the cytosol. N6-(1,2-dicarboxyethyl)AMP AMP-lyase (fumarate-forming) (EC 4.3.2.2), no gene assigned. KEGG R01083; MetaNetX MNXR95493.
- SAICAR <-> H+ + Fumarate + AICAR in the cytosol. 1-(5'-Phosphoribosyl)-5-amino-4-(N-succinocarboxamide)-imidazole AMP-lyase (EC 4.3.2.2), no gene assigned. MetaNetX MNXR95494.
- ATP + Formate + AICAR -> ADP + Phosphate + FAICAR in the cytosol. 5-formaminoimidazole-4-carboxamide-1-beta-D-ribofuranosyl 5'-monophosphate synthetase (EC 6.3.4.-, 6.3.4.23), no gene assigned. KEGG R06975; MetaNetX MNXR95640.
- Phosphate + Adenosine <-> Ribose 1-phosphate + Adenine in the cytosol. Adenosine:phosphate alpha-D-ribosyltransferase (EC 2.4.2.1), no gene assigned. KEGG R01561; MetaNetX MNXR103343.
- ATP + H2O + L-Glutamine + N-Formyl-GAR -> H+ + ADP + Phosphate + L-Glutamate + 5'-Phosphoribosylformylglycinamidine in the cytosol. 5'-Phosphoribosylformylglycinamide:L-glutamine amido-ligase (ADP-forming) (EC 6.3.5.3), no gene assigned. MetaNetX MNXR108904.
- ATP + 5'-Phosphoribosylformylglycinamidine -> H+ + ADP + Phosphate + AIR in the cytosol. 2-(Formamido)-N1-(5-phosphoribosyl)acetamidine cyclo-ligase (ADP-forming) (EC 6.3.3.1), no gene assigned. MetaNetX MNXR108734.
- ATP + L-Aspartate + 5'-Phosphoribosyl-4-carboxy-5-aminoimidazole -> H+ + ADP + Phosphate + SAICAR in the cytosol. 1-(5-Phosphoribosyl)-5-amino-4-carboxyimidazole:L-aspartate ligase (ADP-forming) (EC 6.3.2.6), no gene assigned. MetaNetX MNXR103158.
- ATP + NH3 + alpha-D-Ribose 5-phosphate -> H+ + ADP + Phosphate + 5-Phosphoribosylamine in the cytosol. Ribose-5-phosphate:ammonia ligase (ADP-forming) (EC 6.3.4.7), no gene assigned.
- ATP + Glycine + 5-Phosphoribosylamine -> H+ + ADP + Phosphate + GAR in the cytosol. 5-Phospho-D-ribosylamine:glycine ligase (ADP-forming) (EC 6.3.4.13), no gene assigned. KEGG R04144; MetaNetX MNXR103139.